One subsystem of Path2Models BMID000000140699, a genome-scale metabolic model of Micromonospora sp. (strain L5): 11 reactions and 12 genes.
The model assigns no subsystems; reactions are grouped by the KEGG pathway of their KEGG reaction, so a group may be only a fragment of its pathway. Arrows are two-way because the pipeline did not curate directions.

- CoA + 5-methyl-3-oxo-4-hexenoyl-CoA <-> acetyl-CoA(4-) + 3-methylbut-2-enoyl-CoA in the intracellular. 3-methylcrotonyl-CoA:acetyl-CoA C-acyltransferase (EC 2.3.1.16), encoded by ML5_1881 or ML5_6129. KEGG R08095.
- CoA + 7-methyl-3-oxooct-6-enoyl-CoA OK <-> acetyl-CoA(4-) + 5-methylhex-4-enoyl-CoA in the intracellular. 7-methyl-3-oxo-6-octenoyl-CoA:acetyl-CoA C-acyltransferase (EC 2.3.1.-, 2.3.1.16), encoded by ML5_1881 or ML5_6129. KEGG R08091.
- FADH2 + (2E)-5-methylhexa-2,4-dienoyl-CoA <-> 5-methylhex-4-enoyl-CoA + FAD in the intracellular. R08092 (EC 1.3.99.-), encoded by ML5_0117 or ML5_2582 or ML5_3472 or ML5_5931. KEGG R08092.
- H2O + (2E)-5-methylhexa-2,4-dienoyl-CoA <-> 3-hydroxy-5-methylhex-4-enoyl-CoA in the intracellular. 3-hydroxy-5-methylhex-4-enoyl-CoA hydro-lyase (EC 4.2.1.-, 4.2.1.17), encoded by ML5_0233 or ML5_2247 or ML5_4634. KEGG R08093.
- H(+) + NADH(2-) + 5-methyl-3-oxo-4-hexenoyl-CoA <-> 3-hydroxy-5-methylhex-4-enoyl-CoA + NAD(+) in the intracellular. 3-hydroxy-5-methylhex-4-enoyl-CoA:NAD+ oxidoreductase (EC 1.1.1.35), encoded by ML5_2247. KEGG R08094.
- H2O + (R)-(+)-citronellal + NAD(+) <-> H(+) + H(+) + NADH(2-) + citronellate in the intracellular. R08087 (EC 1.2.1.-), encoded by ML5_4638. KEGG R08087.
- H2O + (S)-(-)-citronellal + NAD(+) <-> H(+) + H(+) + NADH(2-) + citronellate in the intracellular. R08096 (EC 1.2.1.-), encoded by ML5_4638. KEGG R08096.
- (R)-(+)-citronellol + NAD(+) <-> H(+) + NADH(2-) + (R)-(+)-citronellal in the intracellular. alcohol dehydrogenase [NAD(P)+] (EC 1.1.1.-), encoded by ML5_4638. KEGG R10125.
- H(+) + (R)-(+)-citronellal + NADPH <-> NADP(+) + (R)-(+)-citronellol in the intracellular. R08084 (EC 1.1.1.183), encoded by ML5_4638. KEGG R08084.
- H(+) + NADH(2-) + (S)-(-)-citronellal <-> NAD(+) + (S)-(-)-citronellol in the intracellular. alcohol dehydrogenase [NAD(P)+] (EC 1.1.1.-), encoded by ML5_4638. KEGG R10126.
- 4 H(+) + acetate + 7-methyl-3-oxooct-6-enoyl-CoA OK <-> 4 H(+) + 3-hydroxy-3-(4-methylpent-3-en-1-yl)glutaryl-CoA(5-) in the intracellular. 3-hydroxy-3-(4-methylpent-3-en-1-yl)glutaryl-CoA acetate-lyase (7-methyl-3-oxooct-6-enoyl-CoA-forming) (EC 4.1.3.26, 4.1.3.4), encoded by ML5_0059 or ML5_4642. KEGG R08090.

Subsystem: Geraniol degradation